Organism: Aquirufa nivalisilvae HME7025, genome GCF_003143535.1 (Bacteroidota); 3 of 10 orthologous groups of one pathway present.

- AcoB, Pyruvate/2-oxoglutarate/acetoin dehydrogenase complex, dehydrogenase (E1) component, beta subunit (COG0022; EC 1.2.4.1): HME7025_RS02605 (WP_226998264.1, 806 aa), HME7025_RS04345 (WP_109322467.1, 327 aa)
  N(6)-[(R)-lipoyl]-L-lysyl-[protein] + pyruvate + H(+) = N(6)-[(R)-S(8)-acetyldihydrolipoyl]-L-lysyl-[protein] + CO2
- AceF, Pyruvate/2-oxoglutarate dehydrogenase complex, dihydrolipoamide acyltransferase (E2) component (COG0508; EC 2.3.1.12): HME7025_RS06850 (WP_109322921.1, 536 aa), HME7025_RS07625 (WP_109323065.1, 422 aa), HME7025_RS09210 (WP_109323353.1, 521 aa)
  N(6)-[(R)-dihydrolipoyl]-L-lysyl-[protein] + acetyl-CoA = N(6)-[(R)-S(8)-acetyldihydrolipoyl]-L-lysyl-[protein] + CoA
- AcoA, TPP-dependent pyruvate or acetoin dehydrogenase subunit alpha (COG1071; EC 1.2.4.1): HME7025_RS01070 (WP_109321869.1, 336 aa), HME7025_RS02605 (WP_226998264.1, 806 aa)
  N(6)-[(R)-lipoyl]-L-lysyl-[protein] + pyruvate + H(+) = N(6)-[(R)-S(8)-acetyldihydrolipoyl]-L-lysyl-[protein] + CO2
Not found in this genome: PorA (COG0674), PorB (COG1013), PorG (COG1014), PorD (COG1144), PflD (COG1882), AceE (COG2609), PDC1 (COG3961)

Pathway or system: Pyruvate oxidation.
